Organism: Anopheles culicifacies. Proteins placed by automatic annotation (unreviewed entries).

Sub-pathway: UDP-alpha-D-xylose from UDP-alpha-D-glucuronate
Step 1 of 1: UDP-glucuronate decarboxylase (EC 4.1.1.35). Genes: ACUA017403 (A0A182MG10)
  UDP-alpha-D-glucuronate + H(+) = UDP-alpha-D-xylose + CO2 [RHEA:23916]

Pathway: UDP-alpha-D-xylose biosynthesis (nucleotide-sugar biosynthesis) in Anopheles culicifacies.
